Hypericibacter-adhaerens (paromita98/RECONSTRUCTION-OF-GENOME-SCALE-METABOLIC-MODEL): succinate to cytochrome bo oxidase electron transfer
Organism: Hypericibacter adhaerens
6 reactions and 2 genes.

1. fumarate reductase, EC 1.3.5.1
   Fumarate + Menaquinol 8 => Succinate + Menaquinone 8  (cytosol)
   Genes: NZ_CP042582_1_5242369_5241689 or NZ_CP042582_1_5247734_5245953

2. fumarate reductase complex (i.e. FRD, involved in anaerobic respiration, repressed in aerobic respiration), EC 1.3.5.1
   Succinate + Ubiquinone-8 => Fumarate + Ubiquinol-8  (cytosol)
   Genes: NZ_CP042582_1_5242369_5241689 or NZ_CP042582_1_5247734_5245953

3. fumarate reductase, EC 1.3.5.1
   Fumarate + 2-Demethylmenaquinol 8 => Succinate + 2-Demethylmenaquinone 8  (cytosol)
   Genes: NZ_CP042582_1_5242369_5241689 or NZ_CP042582_1_5247734_5245953

4. Succinic dehydrogenase, EC 1.3.5.1
   Succinate + Ubiquinone-6 => Fumarate + Ubiquinol-6  (cytosol)
   Genes: NZ_CP042582_1_5242369_5241689 or NZ_CP042582_1_5247734_5245953

5. succinate dehydrogenase (menaquinol 7:0 proton), EC 1.3.5.1
   Fumarate [cytosol] + mql7 [extracellular space] <=> Succinate [cytosol] + Menaquinone 7 [extracellular space]
   Genes: NZ_CP042582_1_5242369_5241689 or NZ_CP042582_1_5247734_5245953

6. succinate dehydrogenase (methylmenaquinol 7: 0proton), EC 1.3.5.1
   Fumarate [cytosol] + methymenaquinol 7 [extracellular space] => Succinate [cytosol] + methylmenaquinone 7 [extracellular space]
   Genes: NZ_CP042582_1_5242369_5241689 or NZ_CP042582_1_5247734_5245953

Genes: NZ_CP042582_1_5242369_5241689, NZ_CP042582_1_5247734_5245953